Organism: Durio zibethinus
Source: MapMan bin assignment (PLAZA 5.0)

Genes assigned to this bin (1):
- Duzib133G1023

MapMan bin: Protein biosynthesis > ribosome biogenesis > rRNA biosynthesis > post-transcriptional rRNA modification > methylation > rRNA adenosine dimethylase (DIM1A)
Identifier: 17.1.1.2.1.1
Parent bin: Protein biosynthesis > ribosome biogenesis > rRNA biosynthesis > post-transcriptional rRNA modification > methylation
